Riboflavin/FAD biosynthesis in Aquimarina AD10

Genome GCF_003443715.1 (Bacteroidota); 7 of 12 orthologous groups present.

- ribA, GTP cyclohydrolase II (COG0807; EC 3.5.4.25): D1816_RS05690 (WP_066309335.1, 170 aa), D1816_RS06990 (WP_066317882.1, 383 aa)
- RibD1, Diaminohydroxyphosphoribosylaminopyrimidine deaminase (COG0117; EC 3.5.4.26): D1816_RS25140 (WP_118506130.1, 348 aa)
- RibD2, 5-amino-6-(5-phosphoribosylamino)uracil reductase (COG1985; EC 1.1.1.193): D1816_RS25140 (WP_118506130.1, 348 aa)
- RibB, 3,4-dihydroxy-2-butanone 4-phosphate synthase (COG0108; EC 4.1.99.12): D1816_RS06990 (WP_066317882.1, 383 aa)
- RibE, 6,7-dimethyl-8-ribityllumazine synthase (COG0054; EC 2.5.1.78): D1816_RS08880 (WP_118502325.1, 167 aa)
- RibC, Riboflavin synthase (COG0307; EC 2.5.1.9): D1816_RS17255 (WP_118504454.1, 196 aa)
- RibF1, FAD synthase (COG0196; EC 2.7.7.2): D1816_RS14055 (WP_118503623.1, 310 aa)
Not found in this genome: gch3 (COG2429), ArfB (COG1402), RibCA (COG1731), RifK (COG1339), RibL (COG0615)
